Organism: Zavarzinia aquatilis. Proteins placed by automatic annotation (unreviewed entries).

Sub-pathway: L-glutamate from L-proline
Step 2 of 2: L-glutamate gamma-semialdehyde dehydrogenase (EC 1.2.1.88); proline dehydrogenase (EC 1.5.5.2). Genes: putA (DKG74_07825, A0A317ED87)
  L-glutamate 5-semialdehyde + NAD(+) + H2O = L-glutamate + NADH + 2 H(+) [RHEA:30235]
  L-proline + a quinone = (S)-1-pyrroline-5-carboxylate + a quinol + H(+) [RHEA:23784]

Pathway: L-proline degradation into L-glutamate (amino-acid degradation) in Zavarzinia aquatilis.
